One subsystem of EMBL GEMs Parageobacillus caldoxylosilyticus NBRC 107762, a genome-scale metabolic model of Parageobacillus caldoxylosilyticus NBRC 107762: 6 reactions and 4 genes.
The model file names no subsystems; reactions are grouped by the subsystem or pathway that their identifiers have in BiGG, VMH, KEGG or MetaCyc, so a group may be only a fragment of its pathway.

- L-Lysine + O2 → CO2 + H+ + H2O + 5-Aminopentanamide in the cytosol. Lysine oxygenase (EC 1.13.12.2), no gene assigned.
- H2O + 5-Aminopentanamide → 5-Aminopentanoate + Ammonia in the cytosol. APENTAMAH (EC 3.5.1.30), encoded by WP_042411802.1.
- 2-Oxoglutarate + 5-Aminopentanoate ⇌ L-Glutamate + 5-Oxopentanoate in the cytosol. 5-aminopentanoate:2-oxoglutarate aminotransferase (EC 2.6.1.48), encoded by WP_042411815.1.
- H2O + Nicotinamide adenine dinucleotide + 5-Oxopentanoate → 2 H+ + Nicotinamide adenine dinucleotide - reduced + Glutarate in the cytosol. Glutarate-semialdehyde:NAD+ oxidoreductase (EC 1.2.1.20), encoded by cspD or BV455_RS01800.
- ATP + Coenzyme A + Glutarate → ADP + Phosphate + Glutaryl-CoA in the cytosol. Glutaryl-CoA synthetase (EC 6.2.1.6), no gene assigned.
- Flavin adenine dinucleotide oxidized + H+ + Glutaryl-CoA → Crotonoyl-CoA + CO2 + Flavin adenine dinucleotide reduced in the cytosol. Glutaryl-CoA dehydrogenase (citosol) (EC 1.3.99.7), no gene assigned.

Subsystem: Lysine metabolism